L-leucine biosynthesis in Caballeronia ptereochthonis

Class: Amino-acid biosynthesis. Proteins placed by automatic annotation (unreviewed entries).

Sub-pathway: L-leucine from 3-methyl-2-oxobutanoate
Step 1 of 4: 2-isopropylmalate synthase (EC 2.3.3.13). Genes: leuA (AWB83_00043, A0A157Z0Z3), leuA (AWB83_04493, A0A158CMR9)
  3-methyl-2-oxobutanoate + acetyl-CoA + H2O = (2S)-2-isopropylmalate + CoA + H(+) [RHEA:21524]
Step 2 of 4: 3-isopropylmalate dehydratase (EC 4.2.1.33). Genes: leuC (AWB83_03160, A0A158BDR5), leuD (AWB83_03161, A0A158BDU9), leuC (AWB83_06951, A0A158EB07), leuD (AWB83_06952, A0A158EB16)
  (2R,3S)-3-isopropylmalate = (2S)-2-isopropylmalate [RHEA:32287]
Step 3 of 4: 3-isopropylmalate dehydrogenase (EC 1.1.1.85). Genes: leuB (AWB83_06953, A0A158EBB1)
  (2R,3S)-3-isopropylmalate + NAD(+) = 4-methyl-2-oxopentanoate + CO2 + NADH [RHEA:32271]
Step 4 of 4: branched-chain-amino-acid transaminase (EC 2.6.1.42). Genes: ilvE (AWB83_03470, A0A158BNB2)
  L-leucine + 2-oxoglutarate = 4-methyl-2-oxopentanoate + L-glutamate [RHEA:18321]
  L-isoleucine + 2-oxoglutarate = (S)-3-methyl-2-oxopentanoate + L-glutamate [RHEA:24801]
  L-valine + 2-oxoglutarate = 3-methyl-2-oxobutanoate + L-glutamate [RHEA:24813]
